Alanine, aspartate and glutamate metabolism - Pasteurella aerogenes
KEGG pathway paet00250
Organism: Pasteurella aerogenes (Prokaryotes > Bacteria > other Gammaproteobacteria > unclassified Pasteurellaceae)
Projected from a reference pathway through KEGG orthologs, so not all of it need apply to this organism.
Class: Metabolism > Amino acid metabolism

Reactions
  Succinate semialdehyde => Succinate. Succinate semialdehyde + NAD+ + H2O <=> Succinate + NADH + H+ (R00713, EC 1.2.1.16). Catalysed by succinate-semialdehyde dehydrogenase / glutarate-semialdehyde dehydrogenase: attK_1 (NCTC13378_00360), attK_4 (NCTC13378_02167).
  Succinate semialdehyde => Succinate. Succinate semialdehyde + NADP+ + H2O <=> Succinate + NADPH + H+ (R00714, EC 1.2.1.16, 1.2.1.79). Catalysed by succinate-semialdehyde dehydrogenase / glutarate-semialdehyde dehydrogenase: attK_1, attK_4.
  L-Glutamate <=> Ammonia + 2-Oxoglutarate. L-Glutamate + NADP+ + H2O <=> 2-Oxoglutarate + Ammonia + NADPH + H+ (R00248, EC 1.4.1.13, 1.4.1.4). Catalysed by glutamate dehydrogenase (NADP+): gdhA (NCTC13378_01851); glutamate synthase (NADPH) large chain: gltB (NCTC13378_01597); glutamate synthase (NADPH) small chain: gltD (NCTC13378_01596).
  L-Glutamine + 2-Oxoglutarate => L-Glutamate. 2 L-Glutamate + NADP+ <=> L-Glutamine + 2-Oxoglutarate + NADPH + H+ (R00114, EC 1.4.1.13). Catalysed by glutamate synthase (NADPH) large chain: gltB; glutamate synthase (NADPH) small chain: gltD.
  L-Glutamate => L-Glutamine. ATP + L-Glutamate + Ammonia <=> ADP + Orthophosphate + L-Glutamine (R00253, EC 6.3.1.2). Catalysed by glutamine synthetase: glnA (NCTC13378_01585).
  L-Glutamine => Ammonia + L-Glutamate. L-Glutamine + H2O <=> L-Glutamate + Ammonia (R00256, EC 6.3.5.5). Catalysed by carbamoyl-phosphate synthase large subunit: carB (NCTC13378_00246); carbamoyl-phosphate synthase small subunit: carA (NCTC13378_00245).
  L-Glutamine => Carbamoyl phosphate. 2 ATP + L-Glutamine + HCO3- + H2O <=> 2 ADP + Orthophosphate + L-Glutamate + Carbamoyl phosphate (R00575, EC 6.3.5.5). Catalysed by carbamoyl-phosphate synthase large subunit: carB; carbamoyl-phosphate synthase small subunit: carA.
  L-Glutamine => D-Glucosamine 6-phosphate. L-Glutamine + D-Fructose 6-phosphate <=> L-Glutamate + D-Glucosamine 6-phosphate (R00768, EC 2.6.1.16). Catalysed by glutamine---fructose-6-phosphate transaminase (isomerizing): glmS (NCTC13378_01550).
  L-Glutamine => 5-Phosphoribosylamine. 5-Phosphoribosylamine + Diphosphate + L-Glutamate <=> L-Glutamine + 5-Phospho-alpha-D-ribose 1-diphosphate + H2O (R01072, EC 2.4.2.14). Catalysed by amidophosphoribosyltransferase: purF (NCTC13378_00687).
  (S)-1-Pyrroline-5-carboxylate <=> L-Glutamate. (S)-1-Pyrroline-5-carboxylate + NAD+ + 2 H2O <=> L-Glutamate + NADH + H+ (R00707, EC 1.2.1.88). Catalysed by RHH-type transcriptional regulator, proline utilization regulon repressor / proline dehydrogenase / delta 1-pyrroline-5-carboxylate dehydrogenase: putA (NCTC13378_00813).
  (S)-1-Pyrroline-5-carboxylate <=> L-Glutamate. (S)-1-Pyrroline-5-carboxylate + NADP+ + 2 H2O <=> L-Glutamate + NADPH + H+ (R00708, EC 1.2.1.88). Catalysed by RHH-type transcriptional regulator, proline utilization regulon repressor / proline dehydrogenase / delta 1-pyrroline-5-carboxylate dehydrogenase: putA.
  L-Alanine <=> Pyruvate. L-Alanine + 2-Oxoglutarate <=> Pyruvate + L-Glutamate (R00258, EC 2.6.1.2). Catalysed by alanine-synthesizing transaminase: NCTC13378_01523.
  L-Aspartate <=> Oxaloacetate. L-Aspartate + 2-Oxoglutarate <=> Oxaloacetate + L-Glutamate (R00355, EC 2.6.1.1). Catalysed by aspartate aminotransferase: aspC_1 (NCTC13378_00990).
  L-Aspartate => L-Asparagine. ATP + L-Aspartate + Ammonia <=> AMP + Diphosphate + L-Asparagine (R00483, EC 6.3.1.1). Catalysed by aspartate--ammonia ligase: asnA (NCTC13378_00093).
  L-Asparagine => L-Aspartate. L-Asparagine + H2O <=> L-Aspartate + Ammonia (R00485, EC 3.5.1.1). Catalysed by L-asparaginase: ansB (NCTC13378_00645).
  L-Aspartate => Fumarate. L-Aspartate <=> Fumarate + Ammonia (R00490, EC 4.3.1.1). Catalysed by aspartate ammonia-lyase: aspA (NCTC13378_02171).
  L-Aspartate <=> L-Asparagine. ATP + L-Aspartate + L-Glutamine + H2O <=> AMP + Diphosphate + L-Asparagine + L-Glutamate (R00578, EC 6.3.5.4). Catalysed by asparagine synthase (glutamine-hydrolysing): asnB (NCTC13378_01587).
  L-Aspartate => N6-(1,2-Dicarboxyethyl)-AMP. GTP + IMP + L-Aspartate <=> GDP + Orthophosphate + N6-(1,2-Dicarboxyethyl)-AMP (R01135, EC 6.3.4.4). Catalysed by adenylosuccinate synthase: purA (NCTC13378_01556).
  N6-(1,2-Dicarboxyethyl)-AMP => Fumarate. N6-(1,2-Dicarboxyethyl)-AMP <=> Fumarate + AMP (R01083, EC 4.3.2.2). Catalysed by adenylosuccinate lyase: purB (NCTC13378_02099).
  L-Aspartate => N-(L-Arginino)succinate. ATP + L-Citrulline + L-Aspartate <=> AMP + Diphosphate + N-(L-Arginino)succinate (R01954, EC 6.3.4.5). Catalysed by argininosuccinate synthase: argG (NCTC13378_01083).
  N-(L-Arginino)succinate => Fumarate. N-(L-Arginino)succinate <=> Fumarate + L-Arginine (R01086, EC 4.3.2.1). Catalysed by argininosuccinate lyase: argH (NCTC13378_01669).
